Organism: Teichococcus coralli. Proteins placed by automatic annotation (unreviewed entries).

Member: 4-hydroxybenzoate polyprenyltransferase (EC 2.5.1.39). Genes: ubiA (E0493_12325, A0A845BDD5)
  all-trans-octaprenyl diphosphate + 4-hydroxybenzoate = 4-hydroxy-3-(all-trans-octaprenyl)benzoate + diphosphate [RHEA:27782]
Member: 2-methoxy-6-polyprenyl-1,4-benzoquinol methylase (EC 2.1.1.201); demethylmenaquinone methyltransferase (EC 2.1.1.163). Genes: ubiE (E0493_14000, A0A845BM22)
  a 2-methoxy-6-(all-trans-polyprenyl)benzene-1,4-diol + S-adenosyl-L-methionine = a 5-methoxy-2-methyl-3-(all-trans-polyprenyl)benzene-1,4-diol + S-adenosyl-L-homocysteine + H(+) [RHEA:28286]
  a 2-demethylmenaquinol + S-adenosyl-L-methionine = a menaquinol + S-adenosyl-L-homocysteine + H(+) [RHEA:42640]
Member: 3-demethylubiquinol 3-O-methyltransferase (EC 2.1.1.64); 2-polyprenyl-6-hydroxyphenol methylase (EC 2.1.1.222). Genes: ubiG (E0493_00055, A0A845BE08)
  a 3-demethylubiquinol + S-adenosyl-L-methionine = a ubiquinol + S-adenosyl-L-homocysteine + H(+) [RHEA:44380]
  a 3-(all-trans-polyprenyl)benzene-1,2-diol + S-adenosyl-L-methionine = a 2-methoxy-6-(all-trans-polyprenyl)phenol + S-adenosyl-L-homocysteine + H(+) [RHEA:31411]
Other members. Genes: E0493_03265 (A0A845BAG2), ubiM (E0493_09735, A0A845BE57)

Pathway: ubiquinone biosynthesis (cofactor biosynthesis) in Teichococcus coralli.
